Organism: Rostratula benghalensis. Proteins placed by automatic annotation (unreviewed entries).

Sub-pathway: D-glyceraldehyde 3-phosphate and acetaldehyde from 2-deoxy-alpha-D-ribose 1-phosphate
Step 2 of 2: deoxyribose-phosphate aldolase (EC 4.1.2.4). Genes: Dera (ROSBEN_R10388, A0A7L0CRZ1)
  2-deoxy-D-ribose 5-phosphate = D-glyceraldehyde 3-phosphate + acetaldehyde [RHEA:12821]

Pathway: 2-deoxy-D-ribose 1-phosphate degradation (carbohydrate degradation) in Rostratula benghalensis.
